Cell cycle organisation > cell cycle control > cyclin-dependent regulation > cyclin activities > cyclin (CYCC)
Sorghum bicolor, MapMan bin assignment (PLAZA 5.0)

Identifier: 13.1.1.1.3
Parent bin: Cell cycle organisation > cell cycle control > cyclin-dependent regulation > cyclin activities

Genes assigned to this bin (1):
- LOC8054773 (cyclin-C1-1)
